One subsystem of EMBL GEMs Cupriavidus basilensis 4G11, a genome-scale metabolic model of Cupriavidus basilensis 4G11: 10 reactions and 19 genes.
The model file names no subsystems; reactions are grouped by the subsystem or pathway that their identifiers have in BiGG, VMH, KEGG or MetaCyc, so a group may be only a fragment of its pathway.

1. Alanine racemase, EC 5.1.1.1
   L-Alanine <=> D-Alanine  (cytosol)
   Genes: WP_043347015.1

2. D-Amino acid dehydrogenase, EC 1.4.99.1
   D-Alanine + FAD + H2O => FADH2 + Ammonium + Pyruvate  (cytosol)
   Genes: WP_043344512.1

3. L-alanine transaminase, EC 2.6.1.2
   2-Oxoglutarate + L-Alanine <=> L-Glutamate + Pyruvate  (cytosol)
   Genes: WP_043343522.1 or WP_043348581.1 or WP_043352029.1 or WP_043354933.1

4. Aspartate transaminase, EC 2.6.1.1
   2-Oxoglutarate + L-Aspartate <=> L-Glutamate + Oxaloacetate  (cytosol)
   Genes: WP_043343522.1 or WP_043344808.1 or WP_043346494.1 or WP_043348581.1 or WP_043352803.1 or WP_043353147.1 or WP_043356397.1 or WP_043356872.1 or WP_052495210.1

5. Aspartate semialdehyde dehydrogenase  irreversible, EC 1.2.1.11
   4-Phospho-L-aspartate + H+ + NADPH => L-Aspartate 4-semialdehyde + NADP+ + Phosphate  (cytosol)
   Genes: WP_043348001.1

6. L-asparaginase, EC 3.5.1.38
   L-Asparagine + H2O => L-Aspartate + Ammonium  (periplasm)
   Genes: WP_043347249.1

7. L-asparaginase, EC 3.5.1.38
   L-Asparagine + H2O => L-Aspartate + Ammonium  (cytosol)
   Genes: WP_043347006.1 or WP_043347249.1

8. Asparagine synthase (glutamine-hydrolysing), EC 6.3.5.4
   L-Aspartate + ATP + L-Glutamine + H2O => AMP + L-Asparagine + L-Glutamate + H+ + Diphosphate  (cytosol)
   Genes: WP_043357481.1

9. L-aspartate oxidase, EC 1.4.3.2
   L-Aspartate + H2O + O2 => Hydrogen peroxide + Ammonium + Oxaloacetate  (cytosol)
   Genes: WP_043349281.1

10. L-aspartase, EC 4.3.1.1
   L-Aspartate => Fumarate + Ammonium  (cytosol)
   Genes: WP_043354262.1

Subsystem: Alanine and Aspartate Metabolism